A KEGG organism pathway
Organism: Paenibacillus protaetiae (Prokaryotes > Bacteria > Bacilli > Paenibacillus)
Genes are placed on KEGG's reference pathway by orthology. The organism may not use every step.

## Reaction sequence 1
1. Acetyl-CoA <=> Acetyl phosphate. Acetyl-CoA + Orthophosphate <=> CoA + Acetyl phosphate (R00230, EC 2.3.1.8). Catalysed by putative phosphotransacetylase: pduL (ET464_03985).
2. Acetyl phosphate <=> Acetate. ATP + Acetate <=> ADP + Acetyl phosphate (R00315, EC 2.7.2.1). Catalysed by acetate kinase: ET464_06660.

## Reaction sequence 2 (genes listed for only part of it)
1. Acetyl-CoA => Pyruvate. 2 Reduced ferredoxin + Acetyl-CoA + CO2 + 2 H+ <=> 2 Oxidized ferredoxin + Pyruvate + CoA (R01196, EC 1.2.7.11). Catalysed by 2-oxoglutarate/2-oxoacid ferredoxin oxidoreductase subunit alpha: ET464_03975; 2-oxoglutarate/2-oxoacid ferredoxin oxidoreductase subunit beta: ET464_03980.
2. Pyruvate => Phosphoenolpyruvate. Reaction R00199 or R00206. No gene is listed for this step.
3. Phosphoenolpyruvate => Oxaloacetate. Orthophosphate + Oxaloacetate <=> H2O + Phosphoenolpyruvate + CO2 (R00345, EC 4.1.1.31). Catalysed by phosphoenolpyruvate carboxylase: ET464_17455.
4. Oxaloacetate => (S)-Malate. (S)-Malate + NAD+ <=> Oxaloacetate + NADH + H+ (R00342, EC 1.1.1.37). Catalysed by malate dehydrogenase: mdh (ET464_00665).
5. (S)-Malate <=> Fumarate. (S)-Malate <=> Fumarate + H2O (R01082, EC 4.2.1.2). Catalysed by fumarate hydratase, class II: fumC (ET464_12595).
6. Fumarate <=> Succinate. Quinone + Succinate <=> Hydroquinone + Fumarate (R02164, EC 1.3.5.1). Catalysed by succinate dehydrogenase flavoprotein subunit: sdhA (ET464_19575); succinate dehydrogenase iron-sulfur subunit: sdhB (ET464_19580); succinate dehydrogenase cytochrome b subunit: ET464_19570.
7. Succinate => Succinyl-CoA. ATP + Succinate + CoA <=> ADP + Orthophosphate + Succinyl-CoA (R00405, EC 6.2.1.5). Catalysed by succinyl-CoA synthetase alpha subunit: sucD (ET464_03515); succinyl-CoA synthetase beta subunit: ET464_03510.
8. Succinyl-CoA => 2-Oxoglutarate. 2 Reduced ferredoxin + Succinyl-CoA + CO2 + 2 H+ <=> 2 Oxidized ferredoxin + 2-Oxoglutarate + CoA (R01197, EC 1.2.7.11, 1.2.7.3). Catalysed by 2-oxoglutarate/2-oxoacid ferredoxin oxidoreductase subunit alpha: ET464_03975; 2-oxoglutarate/2-oxoacid ferredoxin oxidoreductase subunit beta: ET464_03980.
9. 2-Oxoglutarate => Isocitrate. Isocitrate + NADP+ <=> 2-Oxoglutarate + CO2 + NADPH + H+ (R00267, EC 1.1.1.42). Catalysed by isocitrate dehydrogenase: ET464_00660.
10. Isocitrate => cis-Aconitate. Isocitrate <=> cis-Aconitate + H2O (R01900, EC 4.2.1.3). Catalysed by aconitate hydratase A / 2-methylisocitrate dehydratase: acnA (ET464_17825).
11. cis-Aconitate => Citrate. Citrate <=> cis-Aconitate + H2O (R01325, EC 4.2.1.3). Catalysed by aconitate hydratase A / 2-methylisocitrate dehydratase: acnA.
12. Citrate => (3S)-Citryl-CoA. Reaction R01322. No gene is listed for this step.
13. (3S)-Citryl-CoA => Oxaloacetate + Acetyl-CoA. Reaction R00354. No gene is listed for this step.

## Further reactions
* Acetyl-CoA => Malonyl-CoA. ATP + Acetyl-CoA + HCO3- <=> ADP + Orthophosphate + Malonyl-CoA (R00742, EC 6.4.1.2). Catalysed by acetyl-CoA carboxylase, biotin carboxylase subunit: accC (ET464_07365); acetyl-CoA carboxylase carboxyl transferase subunit alpha: accA (ET464_00625); acetyl-CoA carboxylase carboxyl transferase subunit beta: ET464_00620; acetyl-CoA carboxylase biotin carboxyl carrier protein: accB (ET464_07370).
* Acetoacetyl-CoA => Acetyl-CoA. 2 Acetyl-CoA <=> CoA + Acetoacetyl-CoA (R00238, EC 2.3.1.9). Catalysed by acetyl-CoA C-acetyltransferase: ET464_04960.
* 10-Formyltetrahydrofolate => 5,10-Methenyltetrahydrofolate. 5,10-Methenyltetrahydrofolate + H2O <=> 10-Formyltetrahydrofolate + H+ (R01655, EC 3.5.4.9). Catalysed by methylenetetrahydrofolate dehydrogenase (NADP+) / methenyltetrahydrofolate cyclohydrolase: folD (ET464_07340), ET464_11670; methenyltetrahydrofolate cyclohydrolase: ET464_11675.
* 5,10-Methenyltetrahydrofolate => 5,10-Methylenetetrahydrofolate. 5,10-Methylenetetrahydrofolate + NADP+ <=> 5,10-Methenyltetrahydrofolate + NADPH (R01220, EC 1.5.1.5). Catalysed by methylenetetrahydrofolate dehydrogenase (NADP+) / methenyltetrahydrofolate cyclohydrolase: folD, ET464_11670.
* Acetate => Acetyl-CoA. ATP + Acetate + CoA <=> AMP + Diphosphate + Acetyl-CoA (R00235, EC 6.2.1.1). Catalysed by acetyl-CoA synthetase: ET464_05535, acsA (ET464_02920).

This pathway is Carbon fixation pathways in prokaryotes - Paenibacillus protaetiae.
KEGG pathway pprt00720
Class: Metabolism > Energy metabolism

## Modules complete in this genome
* Phosphate acetyltransferase-acetate kinase pathway, acetyl-CoA => acetate (M00579)
